L-methionine biosynthesis via salvage pathway in Thioalkalivibrio paradoxus ARh 1

Class: Amino-acid biosynthesis. Proteins placed by automatic annotation (unreviewed entries).

Sub-pathway: L-methionine from S-methyl-5-thio-alpha-D-ribose 1-phosphate
Step 1 of 6: S-methyl-5-thioribose-1-phosphate isomerase (EC 5.3.1.23). Genes: mtnA (THITH_07925, W0DIH5)
  5-(methylsulfanyl)-alpha-D-ribose 1-phosphate = 5-(methylsulfanyl)-D-ribulose 1-phosphate [RHEA:19989]
  5-deoxy-alpha-D-ribose 1-phosphate = 5-deoxy-D-ribulose 1-phosphate [RHEA:61296]
Step 2 of 6: methylthioribulose 1-phosphate dehydratase (EC 4.2.1.109). Genes: mtnB (THITH_04395, W0DL58)
  5-(methylsulfanyl)-D-ribulose 1-phosphate = 5-methylsulfanyl-2,3-dioxopentyl phosphate + H2O [RHEA:15549]
Step 3 of 6: acireductone synthase (EC 3.1.3.77). Genes: mtnC (THITH_04390, W0DG49), mtnC (THITH_12470, W0DPZ1)
  5-methylsulfanyl-2,3-dioxopentyl phosphate + H2O = 1,2-dihydroxy-5-(methylsulfanyl)pent-1-en-3-one + phosphate [RHEA:21700]
